Organism: Mus musculus (translated from human by orthology)
Evidence: text mining, prediction, high-throughput screens or automatic expansion of pathway diagrams; not curated as such by hand

Text-mined or predicted regulation:
- Csnk2a2 (Casein kinase II subunit alpha') acts on [this gene product] [RLIMS-P; PMID 28270146]
- Tbk1 (Serine/threonine-protein kinase TBK1) acts on [this gene product] [REACH; PMID 28425986]
- Esr1 (Estrogen receptor) induces transcription of [this gene product] [ExTRI; PMID 16582100, 24559156]
- Ezh2 (Histone-lysine N-methyltransferase EZH2) induces transcription of [this gene product] [ExTRI; PMID 19351856, 21465172]
- Kmt2a (Histone-lysine N-methyltransferase 2A) induces transcription of [this gene product] [ExTRI; PMID 19208841, 25056311]
- Bcl6 (B-cell lymphoma 6 protein homolog) induces transcription of [this gene product] [IntAct, DoRothEA confidence D; PMID 27505670]
- Id1 (DNA-binding protein inhibitor ID-1) induces transcription of [this gene product] [GEREDB; PMID 20697353]
- Kdm5b (Lysine-specific demethylase 5B) induces transcription of [this gene product] [ExTRI; PMID 18591252]
- Mbd2 (Methyl-CpG-binding domain protein 2) induces transcription of [this gene product] [ExTRI; PMID 24743274]
- Sp1 induces transcription of [this gene product] [ExTRI; PMID 23601184]
- Ybx1 (Y-box-binding protein 1) induces transcription of [this gene product] [ExTRI; PMID 21876555]
- Znf277 (Zinc finger protein 277) induces transcription of [this gene product] [ExTRI; PMID 20808772]
- Transcription factors without a cited paper, each regulates transcription of [this gene product]: Ets1, Fos, Foxa1, Hnf4a, Mitf, Stat1, Tfap2c, Vdr [PAZAR, DoRothEA confidence D]; Hmgn3, Pcgf2, Rara [ReMap, DoRothEA confidence D]; Znf263 [HOCOMOCO, PAZAR, DoRothEA confidence C]
- Phosphorylation at Ser110 by Csnk2a2 [RLIMS-P; PMID 28270146]
- Phosphorylation at Ser314 by Tbk1 [REACH; PMID 28425986]

Target: Bmi1
Identifier: P25916
Protein name: Polycomb complex protein BMI-1